EMBL GEMs Oceanicola litoreus DSM 29440: Tyrosine metabolism
Organism: Oceanicola litoreus DSM 29440
6 reactions and 8 genes.
The model file names no subsystems; reactions are grouped by the subsystem or pathway that their identifiers have in BiGG, VMH, KEGG or MetaCyc, so a group may be only a fragment of its pathway.

1. 4 Hydroxyphenylpyruvateoxygen oxidoreductase (34HPPOR), EC 1.13.11.27
   3-(4-Hydroxyphenyl)pyruvate + O2 → CO2 + Homogentisate  (cytosol)
   Genes: WP_074256298.1

2. Homogentisateoxygen 1 2 oxidoreductase  decyclizing (HGNTOR), EC 1.13.11.5
   O2 + Homogentisate → H+ + 4 Maleylacetoacetate  (cytosol)
   Genes: WP_074255270.1

3. Maleylacetoacetate isomerase (MACACI), EC 5.2.1.2
   4 Maleylacetoacetate → 4 Fumarylacetoacetate  (cytosol)
   Genes: WP_074257431.1

4. Fumarylacetoacetase (FUMAC), EC 3.7.1.2
   H2O + 4 Fumarylacetoacetate → Acetoacetate + Fumarate + H+  (cytosol)
   Genes: WP_074255269.1

5. 2-hydroxyhepta-2,4-diene-1,7-dioate isomerase (HHDDI)
   2-Hydroxyhepta-2-4-dienedioate ⇌ 2-Oxohept-3-ene-1,7-dioate  (cytosol)
   Genes: WP_074255317.1 or WP_074256226.1 or WP_074257430.1

6. 2-oxo-hept-3-ene-1,7-dioate hydratase (OHEDH), EC 4.2.1.-
   H2O + 2-Oxohept-3-ene-1,7-dioate → 2,4-Dihydroxyhept-2-enedioate  (cytosol)
   Genes: WP_074256416.1

Genes: WP_074256298.1, WP_074255269.1, WP_074255270.1, WP_074255317.1, WP_074256226.1, WP_074257430.1, WP_074257431.1, WP_074256416.1